Coenzyme A biosynthesis in Rhodobacter maris

Class: Cofactor biosynthesis. Proteins placed by automatic annotation (unreviewed entries).

Sub-pathway: CoA from (R)-pantothenate
Step 1 of 5: pantothenate kinase (EC 2.7.1.33). Genes: coaX (SAMN05877831_10832, A0A285SQF1)
  (R)-pantothenate + ATP = (R)-4'-phosphopantothenate + ADP + H(+) [RHEA:16373]
Step 3 of 5: phosphopantothenoylcysteine decarboxylase (EC 4.1.1.36); phosphopantothenate--cysteine ligase (CTP) (EC 6.3.2.5). Genes: coaBC (SAMN05877831_10322, A0A285S9R2)
  N-[(R)-4-phosphopantothenoyl]-L-cysteine + H(+) = (R)-4'-phosphopantetheine + CO2 [RHEA:16793]
  (R)-4'-phosphopantothenate + L-cysteine + CTP = N-[(R)-4-phosphopantothenoyl]-L-cysteine + CMP + diphosphate + H(+) [RHEA:19397]
Step 4 of 5: pantetheine-phosphate adenylyltransferase (EC 2.7.7.3). Genes: coaD (SAMN05877831_10739, A0A285SLN1)
  (R)-4'-phosphopantetheine + ATP + H(+) = 3'-dephospho-CoA + diphosphate [RHEA:19801]
Step 5 of 5: dephospho-CoA kinase (EC 2.7.1.24). Genes: coaE (SAMN05877831_10536, A0A285SF42)
  3'-dephospho-CoA + ATP = ADP + CoA + H(+) [RHEA:18245]
